Pathway: Integrated stress response (ISR) signaling pathway - Mycobacterium ostraviense
KEGG pathway mot04156
Organism: Mycobacterium ostraviense (Prokaryotes > Bacteria > Actinomycetota > Mycobacterium)
The steps and any description are KEGG's general ones. This genome's genes are matched to them by orthology.
Only part of this genome's gene assignments is listed here.
Class: Cellular Processes > Cell growth and death

## Genes
* dnaK (LTS72_22755): molecular chaperone DnaK [K04043]
* groL (LTS72_20020): chaperonin GroEL [K04077; EC 5.6.1.7]
* groL (LTS72_22215): chaperonin GroEL [K04077; EC 5.6.1.7]
* htpG (LTS72_06870): molecular chaperone HtpG [K04079]
